MapMan bin: Cell cycle organisation > mitosis and meiosis > chromosome segregation > centromere assembly and maintenance > chromosome passenger complex (CPC) > component BORR
Species: Micromonas commoda
Database: MapMan bin assignment (PLAZA 5.0)
Identifier: 13.3.2.2.1.3
Parent bin: Cell cycle organisation > mitosis and meiosis > chromosome segregation > centromere assembly and maintenance > chromosome passenger complex (CPC)

Genes assigned to this bin (1):
- MCO15G230
